# Protein modification > phosphorylation > TKL protein kinase superfamily > receptor-like protein kinase (RLCK-II)

Organism: Eragrostis curvula
Source: MapMan bin assignment (PLAZA 5.0)

Genes assigned to this bin (1):
- EJB05_18590

Identifier: 18.4.1.33
Parent bin: Protein modification > phosphorylation > TKL protein kinase superfamily
